Organism: Gordonia polyisoprenivorans VH2. Proteins placed by automatic annotation (unreviewed entries).

Sub-pathway: 2-hydroxy-3-oxobutyl phosphate from D-ribulose 5-phosphate
Step 1 of 1: 3,4-dihydroxy-2-butanone-4-phosphate synthase (EC 4.1.99.12); GTP cyclohydrolase II (EC 3.5.4.25). Genes: ribBA (GPOL_c22660, H6N0T6)
  D-ribulose 5-phosphate = (2S)-2-hydroxy-3-oxobutyl phosphate + formate + H(+) [RHEA:18457]
  GTP + 4 H2O = 2,5-diamino-6-hydroxy-4-(5-phosphoribosylamino)-pyrimidine + formate + 2 phosphate + 3 H(+) [RHEA:23704]

Sub-pathway: 5-amino-6-(D-ribitylamino)uracil from GTP
Step 2 of 4: diaminohydroxyphosphoribosylaminopyrimidine deaminase (EC 3.5.4.26); 5-amino-6-(5-phosphoribosylamino)uracil reductase (EC 1.1.1.193). Genes: ribD (GPOL_c22630, H6N0T3)
  2,5-diamino-6-hydroxy-4-(5-phosphoribosylamino)-pyrimidine + H2O + H(+) = 5-amino-6-(5-phospho-D-ribosylamino)uracil + NH4(+) [RHEA:21868]
  5-amino-6-(5-phospho-D-ribitylamino)uracil + NADP(+) = 5-amino-6-(5-phospho-D-ribosylamino)uracil + NADPH + H(+) [RHEA:17845]

Sub-pathway: riboflavin from 2-hydroxy-3-oxobutyl phosphate and 5-amino-6-(D-ribitylamino)uracil
Step 1 of 2: 6,7-dimethyl-8-ribityllumazine synthase (EC 2.5.1.78). Genes: ribH (GPOL_c22670, H6N0T7)
  (2S)-2-hydroxy-3-oxobutyl phosphate + 5-amino-6-(D-ribitylamino)uracil = 6,7-dimethyl-8-(1-D-ribityl)lumazine + phosphate + 2 H2O + H(+) [RHEA:26152]

Not placed at a step:
Other members. Genes: GPOL_174p01190 (H6N593)

Pathway: riboflavin biosynthesis (cofactor biosynthesis) in Gordonia polyisoprenivorans VH2.
